Organism: Rotaria sordida. Proteins placed by automatic annotation (unreviewed entries).

Sub-pathway: L-valine from pyruvate
Step 3 of 4: dihydroxy-acid dehydratase (EC 4.2.1.9). Genes: JXQ802_LOCUS7517 (A0A813XCM7)
  (2R,3R)-2,3-dihydroxy-3-methylpentanoate = (S)-3-methyl-2-oxopentanoate + H2O [RHEA:27694]
  (2R)-2,3-dihydroxy-3-methylbutanoate = 3-methyl-2-oxobutanoate + H2O [RHEA:24809]

Pathway: L-valine biosynthesis (amino-acid biosynthesis) in Rotaria sordida.
